Coenzyme A biosynthesis in Oryza brachyantha

Class: Cofactor biosynthesis. Proteins placed by automatic annotation (unreviewed entries).

Sub-pathway: CoA from (R)-pantothenate
Step 1 of 5: pantothenate kinase (EC 2.7.1.33). Genes: OB09G24090 (J3MZI0)
  (R)-pantothenate + ATP = (R)-4'-phosphopantothenate + ADP + H(+) [RHEA:16373]
  (R)-4'-phosphopantothenate + H2O = (R)-pantothenate + phosphate [RHEA:68332]
  (R)-4'-phosphopantetheine sulfonate + H2O = (R)-pantetheine sulfonate + phosphate [RHEA:68336]
  (R)-4'-phosphopantetheine + H2O = (R)-pantetheine + phosphate [RHEA:68328]
